Organism: Natranaerofaba carboxydovora ANCO1, genome GCF_022539405.1 (Clostridia); 3 of 7 orthologous groups of one pathway present.

- PncA, Ureidoacrylate amidohydrolase (COG1335; EC 3.5.1.110): ACONDI_RS00030 (WP_241079457.1, 233 aa), ACONDI_RS03575 (WP_241080108.1, 226 aa), ACONDI_RS06675 (WP_241080686.1, 169 aa)
- RidA, Enamine deaminase RidA (COG0251; EC 3.5.99.10): ACONDI_RS07375 (WP_241080823.1, 154 aa)
- NfnB, Malonic semialdehyde reductase (COG0778; EC 1.1.1.298): ACONDI_RS01765 (WP_241079782.1, 187 aa), ACONDI_RS06180 (WP_241080597.1, 291 aa), ACONDI_RS08925 (WP_241078190.1, 167 aa), ACONDI_RS09345 (WP_241078273.1, 248 aa), ACONDI_RS10265 (WP_241078454.1, 175 aa), ACONDI_RS11375 (WP_241078668.1, 203 aa)
Not found in this genome: SsuD (COG2141), YdfG (COG4221), RutF (COG1853), UraA (COG2233)

Pathway or system: Pyrimidine degradation.
